Organism: Homo sapiens

Components:
1. ALOXE3 (Hydroperoxide isomerase ALOXE3, UniProt Q9BYJ1)
2. THAP10 (THAP domain-containing protein 10, UniProt Q9P2Z0)

hu.MAP: huMAP3_07783.1
Evidence: machine learning method evidence used in automatic assertion (ECO:0008004)

Complex: Predicted complex ALOXE3-THAP10
Complex Portal accession: CPX-23838